A KEGG organism pathway
Organism: Cellulomonas fimi (Prokaryotes > Bacteria > Actinomycetota > Cellulomonas)
Derived from the reference map by orthology, which does not show that the pathway is active here.

Reaction sequence 1 (genes listed for only part of it):
1) L-Methionine => S-Adenosyl-L-methionine. Orthophosphate + Diphosphate + S-Adenosyl-L-methionine <=> ATP + L-Methionine + H2O (R00177, EC 2.5.1.6). Catalysed by S-adenosylmethionine synthetase: Celf_1971.
2) S-Adenosyl-L-methionine => S-Adenosyl-L-homocysteine. Reaction R04858. No gene is listed for this step.
3) S-Adenosyl-L-homocysteine => L-Homocysteine. S-Adenosyl-L-homocysteine + H2O <=> Adenosine + L-Homocysteine (R00192, EC 3.13.2.1). Catalysed by adenosylhomocysteinase: Celf_2482.
4) L-Serine + L-Homocysteine => L-Cystathionine. L-Serine + L-Homocysteine <=> L-Cystathionine + H2O (R01290, EC 4.2.1.22). Catalysed by cystathionine beta-synthase: Celf_0310, Celf_2962.

Reaction sequence 2 (genes listed for only part of it):
1) Tetrahydrofolate <=> 5,10-Methylenetetrahydrofolate. 5,10-Methylenetetrahydrofolate + Glycine + H2O <=> Tetrahydrofolate + L-Serine (R00945, EC 2.1.2.1). Catalysed by glycine hydroxymethyltransferase: Celf_1135.
2) 5,10-Methylenetetrahydrofolate <=> 5,10-Methenyltetrahydrofolate. 5,10-Methylenetetrahydrofolate + NADP+ <=> 5,10-Methenyltetrahydrofolate + NADPH (R01220, EC 1.5.1.5). Catalysed by methylenetetrahydrofolate dehydrogenase (NADP+) / methenyltetrahydrofolate cyclohydrolase: Celf_1136.
3) 5,10-Methenyltetrahydrofolate <=> 10-Formyltetrahydrofolate. 5,10-Methenyltetrahydrofolate + H2O <=> 10-Formyltetrahydrofolate + H+ (R01655, EC 3.5.4.9). Catalysed by methylenetetrahydrofolate dehydrogenase (NADP+) / methenyltetrahydrofolate cyclohydrolase: Celf_1136.
4) 10-Formyltetrahydrofolate <=> Tetrahydrofolate. Reaction R00943. No gene is listed for this step.

Further reactions:
- Tetrahydrofolate <=> 5,10-Methylenetetrahydrofolate. [Protein]-S8-aminomethyldihydrolipoyllysine + Tetrahydrofolate <=> Dihydrolipoylprotein + 5,10-Methylenetetrahydrofolate + Ammonia (R04125, EC 2.1.2.10). Catalysed by glycine cleavage system T protein (aminomethyltransferase): Celf_3727.
- 5,10-Methylenetetrahydrofolate <=> Dihydrofolate. dUMP + 5,10-Methylenetetrahydrofolate <=> Dihydrofolate + dTMP (R02101, EC 2.1.1.45). Catalysed by thymidylate synthase: Celf_1549.
- Dihydrofolate <=> Tetrahydrofolate. Tetrahydrofolate + NAD+ <=> Dihydrofolate + NADH + H+ (R00936, EC 1.5.1.3). Catalysed by dihydrofolate reductase: Celf_1550.
- Dihydrofolate <=> Tetrahydrofolate. Tetrahydrofolate + NADP+ <=> Dihydrofolate + NADPH + H+ (R00939, EC 1.5.1.3). Catalysed by dihydrofolate reductase: Celf_1550.
- 5,10-Methylenetetrahydrofolate => 5-Methyltetrahydrofolate. 5-Methyltetrahydrofolate + NAD+ <=> 5,10-Methylenetetrahydrofolate + NADH + H+ (R07168, EC 1.5.1.54). Catalysed by methylenetetrahydrofolate reductase (NADH): Celf_3720.
- 5,10-Methenyltetrahydrofolate => Folinic acid. Folinic acid <=> 5,10-Methenyltetrahydrofolate + H2O (R02300, EC 2.1.2.10). Catalysed by glycine cleavage system T protein (aminomethyltransferase): Celf_3727.
- Folinic acid => 5,10-Methenyltetrahydrofolate. ATP + Folinic acid + H+ <=> ADP + Orthophosphate + 5,10-Methenyltetrahydrofolate (R02301, EC 6.3.3.2). Catalysed by 5-formyltetrahydrofolate cyclo-ligase: Celf_3092.
- 5,10-Methenyltetrahydrofolate => Tetrahydrofolate. 5'-Phosphoribosylglycinamide + 5,10-Methenyltetrahydrofolate + H2O <=> 5'-Phosphoribosyl-N-formylglycinamide + Tetrahydrofolate (R04326, EC 2.1.2.2). Catalysed by phosphoribosylglycinamide formyltransferase 1: Celf_1117.
- 10-Formyltetrahydrofolate => Tetrahydrofolate. 10-Formyltetrahydrofolate + H2O <=> Formate + Tetrahydrofolate (R00944, EC 3.5.1.10). Catalysed by formyltetrahydrofolate deformylase: Celf_1128.
- 10-Formyltetrahydrofolate <=> Tetrahydrofolate. 10-Formyltetrahydrofolate + 5'-Phosphoribosylglycinamide <=> Tetrahydrofolate + 5'-Phosphoribosyl-N-formylglycinamide (R04325, EC 2.1.2.2). Catalysed by phosphoribosylglycinamide formyltransferase 1: Celf_1117.
- 10-Formyltetrahydrofolate <=> Tetrahydrofolate. 10-Formyltetrahydrofolate + 1-(5'-Phosphoribosyl)-5-amino-4-imidazolecarboxamide <=> Tetrahydrofolate + 1-(5'-Phosphoribosyl)-5-formamido-4-imidazolecarboxamide (R04560, EC 2.1.2.3). Catalysed by phosphoribosylaminoimidazolecarboxamide formyltransferase / IMP cyclohydrolase: Celf_1118.
- Folate => Tetrahydrofolate. Tetrahydrofolate + 2 NAD+ <=> Folate + 2 NADH + 2 H+ (R00937, EC 1.5.1.3). Catalysed by dihydrofolate reductase: Celf_1550.
- Folate => Tetrahydrofolate. Tetrahydrofolate + 2 NADP+ <=> Folate + 2 NADPH + 2 H+ (R00940, EC 1.5.1.3). Catalysed by dihydrofolate reductase: Celf_1550.
- Folate <=> Dihydrofolate. Dihydrofolate + NAD+ <=> Folate + NADH + H+ (R02235, EC 1.5.1.3). Catalysed by dihydrofolate reductase: Celf_1550.
- Folate <=> Dihydrofolate. Dihydrofolate + NADP+ <=> Folate + NADPH + H+ (R02236, EC 1.5.1.3). Catalysed by dihydrofolate reductase: Celf_1550.

Other genes on the map:
- Celf_3728: glycine dehydrogenase [K00281; EC 1.4.4.2]
- Celf_2210: dihydrolipoamide dehydrogenase [K00382; EC 1.8.1.4]
- Celf_3726: glycine cleavage system H protein [K02437]

Name of this pathway: One carbon pool by folate - Cellulomonas fimi
KEGG pathway cfi00670
Class: Metabolism > Metabolism of cofactors and vitamins

Modules complete in this genome:
- Glycine cleavage system (M00621)
